Organism: Brassica oleracea
Source: MapMan bin assignment (PLAZA 5.0)

Genes assigned to this bin (3):
- BolC3t16208H
- BolC4t24536H
- BolC8t51367H

MapMan bin: Protein biosynthesis > organelle machinery > translation termination > ribosome recycling factor (RRF)
Identifier: 17.7.5.3
Parent bin: Protein biosynthesis > organelle machinery > translation termination
